23S rRNA modification in Marichromatium purpuratum 984

Genome GCF_000224005.2 (Gammaproteobacteria); 7 of 12 orthologous groups present.

- RlmE, 23S rRNA U2552 (ribose-2'-O)-methylase RlmE/FtsJ (COG0293; EC 2.1.1.166): MARPU_RS11345 (WP_005223630.1, 206 aa)
- RlmH, 23S rRNA pseudoU1915 N3-methylase RlmH (COG1576; EC 2.1.1.177): MARPU_RS03125 (WP_005224864.1, 157 aa)
- RlmK, 23S rRNA G2069 N7-methylase RlmK or C1962 C5-methylase RlmI (COG1092; EC 2.1.1.264): MARPU_RS06535 (WP_005221023.1, 728 aa), MARPU_RS11155 (WP_005223668.1, 398 aa)
- RlmL, 23S rRNA G2445 N2-methylase RlmL (COG0116; EC 2.1.1.173): MARPU_RS06535 (WP_005221023.1, 728 aa)
- RlmN, 23S rRNA A2503 and tRNA A37 adenine C2-methylase RlmN (COG0820; EC 2.1.1.192): MARPU_RS12675 (WP_005221610.1, 364 aa)
- RlhA, 23S rRNA C2501 and tRNA U34 5'-hydroxylation protein RlhA/YrrN/YrrO (COG0826): MARPU_RS06260 (WP_005220926.1, 312 aa), MARPU_RS06265 (WP_005220928.1, 331 aa), MARPU_RS14580 (WP_005224010.1, 419 aa)
- RluA, 23S rRNA- or tRNA-specific pseudouridine synthase RluA (COG0564; EC 5.4.99.28;EC 5.4.99.29): MARPU_RS04075 (WP_005224402.1, 333 aa), MARPU_RS10195 (WP_005224296.1, 327 aa)
Not found in this genome: RlmF (COG3129), RlmJ (COG2961), RlmM (COG2933), MrnC (COG1939), YhaM (COG3481)
